Terpenoid backbone biosynthesis - Equus caballus (horse)
KEGG pathway ecb00900
Organism: Equus caballus (horse) (Eukaryotes > Animals > Mammals > Perissodactyla)
The steps and any description are KEGG's general ones. This genome's genes are matched to them by orthology.
Class: Metabolism > Metabolism of terpenoids and polyketides

Terpenoids, also known as isoprenoids, are a large class of natural products consisting of isoprene (C5) units. There are two biosynthetic pathways, the mevalonate pathway and the non-mevalonate pathway or the MEP/DOXP pathway, for the terpenoid building blocks: isopentenyl diphosphate (IPP) and dimethylallyl diphosphate (DMAPP). The action of prenyltransferases then generates higher-order building blocks: geranyl diphosphate (GPP), farsenyl diphosphate (FPP), and geranylgeranyl diphosphate (GGPP), which are the precursors of monoterpenoids (C10), sesquiterpenoids (C15), and diterpenoids (C20), respectively. Condensation of these building blocks gives rise to the precursors of sterols (C30) and carotenoids (C40). The MEP/DOXP pathway is absent in higher animals and fungi, but in green plants the MEP/DOXP and mevalonate pathways co-exist in separate cellular compartments. The MEP/DOXP pathway, operating in the plastids, is responsible for the formation of essential oil monoterpenes and linalyl acetate, some sesquiterpenes, diterpenes, and carotenoids and phytol. The mevalonate pathway, operating in the cytosol, gives rise to triterpenes, sterols, and most sesquiterpenes.

C5 isoprenoid biosynthesis, mevalonate pathway (module M00095, complete in this genome):
(1) Acetyl-CoA <=> Acetoacetyl-CoA. 2 Acetyl-CoA <=> CoA + Acetoacetyl-CoA (R00238, EC 2.3.1.9). Catalysed by acetyl-CoA C-acetyltransferase: ACAT2 (100058892), ACAT1 (100069718).
(2) Acetoacetyl-CoA + Acetyl-CoA => (S)-3-Hydroxy-3-methylglutaryl-CoA. (S)-3-Hydroxy-3-methylglutaryl-CoA + CoA <=> Acetyl-CoA + H2O + Acetoacetyl-CoA (R01978, EC 2.3.3.10). Catalysed by hydroxymethylglutaryl-CoA synthase: HMGCS2 (100059971), HMGCS1 (100065037).
(3) (S)-3-Hydroxy-3-methylglutaryl-CoA => (R)-Mevalonate. (R)-Mevalonate + CoA + 2 NADP+ <=> (S)-3-Hydroxy-3-methylglutaryl-CoA + 2 NADPH + 2 H+ (R02082, EC 1.1.1.34). Catalysed by hydroxymethylglutaryl-CoA reductase (NADPH): HMGCR (100065577).
(4) (R)-Mevalonate => (R)-5-Phosphomevalonate. ATP + (R)-Mevalonate <=> ADP + (R)-5-Phosphomevalonate (R02245, EC 2.7.1.36). Catalysed by mevalonate kinase: MVK (100066619).
(5) (R)-5-Phosphomevalonate => (R)-5-Diphosphomevalonate. ATP + (R)-5-Phosphomevalonate <=> ADP + (R)-5-Diphosphomevalonate (R03245, EC 2.7.4.2). Catalysed by phosphomevalonate kinase: PMVK (100062963).
(6) (R)-5-Diphosphomevalonate => Isopentenyl diphosphate. ATP + (R)-5-Diphosphomevalonate <=> ADP + Orthophosphate + Isopentenyl diphosphate + CO2 (R01121, EC 4.1.1.33). Catalysed by diphosphomevalonate decarboxylase: MVD (100049914).
(7) Isopentenyl diphosphate <=> Dimethylallyl diphosphate (R01123, EC 5.3.3.2). Catalysed by isopentenyl-diphosphate Delta-isomerase: IDI1 (100630801).

C10-C20 isoprenoid biosynthesis, non-plant eukaryotes (module M00367, complete in this genome):
(1) Dimethylallyl diphosphate + Isopentenyl diphosphate => Geranyl diphosphate. Dimethylallyl diphosphate + Isopentenyl diphosphate <=> Diphosphate + Geranyl diphosphate (R01658, EC 2.5.1.1). Catalysed by farnesyl diphosphate synthase: FDPS (100063641); geranylgeranyl diphosphate synthase, type III: GGPS1 (100050954).
(2) Geranyl diphosphate + Isopentenyl diphosphate => trans,trans-Farnesyl diphosphate. Geranyl diphosphate + Isopentenyl diphosphate <=> Diphosphate + trans,trans-Farnesyl diphosphate (R02003, EC 2.5.1.10). Catalysed by farnesyl diphosphate synthase: FDPS; geranylgeranyl diphosphate synthase, type III: GGPS1.
(3) trans,trans-Farnesyl diphosphate + Isopentenyl diphosphate => Geranylgeranyl diphosphate. trans,trans-Farnesyl diphosphate + Isopentenyl diphosphate <=> Diphosphate + Geranylgeranyl diphosphate (R02061, EC 2.5.1.29). Catalysed by geranylgeranyl diphosphate synthase, type III: GGPS1.

Further reactions:
  trans,trans-Farnesyl diphosphate => ditrans,polycis-Polyprenyl diphosphate. trans,trans-Farnesyl diphosphate + n Isopentenyl diphosphate <=> ditrans,polycis-Polyprenyl diphosphate + n Diphosphate (R05556, EC 2.5.1.87). Catalysed by ditrans,polycis-polyprenyl diphosphate synthase: DHDDS (100057242); dehydrodolichyl diphosphate syntase complex subunit NUS1: NUS1 (100067138).
  trans,trans-Farnesyl diphosphate => all-trans-Decaprenyl diphosphate. trans,trans-Farnesyl diphosphate + 7 Isopentenyl diphosphate <=> all-trans-Decaprenyl diphosphate + 7 Diphosphate (R09249, EC 2.5.1.91). Catalysed by decaprenyl-diphosphate synthase subunit 1: PDSS1 (100065489); decaprenyl-diphosphate synthase subunit 2: PDSS2 (100072062).
  trans,trans-Farnesyl diphosphate => S-Farnesyl protein. trans,trans-Farnesyl diphosphate + Protein-cysteine <=> S-Farnesyl protein + Diphosphate (R09844, EC 2.5.1.58). Catalysed by protein farnesyltransferase subunit beta: FNTB (100052486); protein farnesyltransferase/geranylgeranyltransferase type-1 subunit alpha: FNTA (100053704).
  S-Farnesyl protein => Protein C-terminal S-farnesyl-L-cysteine. S-Farnesyl protein + H2O <=> Protein C-terminal S-farnesyl-L-cysteine + Peptide (R09845, EC 3.4.24.84). Catalysed by STE24 endopeptidase: ZMPSTE24 (100053993); intramembrane prenyl-peptidase: RCE1 (100052803).
  Protein C-terminal S-farnesyl-L-cysteine => Protein C-terminal S-farnesyl-L-cysteine methyl ester. S-Adenosyl-L-methionine + Protein C-terminal S-farnesyl-L-cysteine <=> S-Adenosyl-L-homocysteine + Protein C-terminal S-farnesyl-L-cysteine methyl ester (R04496, EC 2.1.1.100). Catalysed by protein-S-isoprenylcysteine O-methyltransferase: ICMT (100059680).
  Farnesylcysteine => 2-trans,6-trans-Farnesal. Farnesylcysteine + Oxygen + H2O <=> 2-trans,6-trans-Farnesal + L-Cysteine + Hydrogen peroxide (R09562, EC 1.8.3.5, 1.8.3.6). Catalysed by prenylcysteine oxidase / farnesylcysteine lyase: PCYOX1 (100060594).

Compounds on the reference map, across all species:
Pyruvate; Acetyl-CoA; D-Glyceraldehyde 3-phosphate; Isopentenyl diphosphate; Dimethylallyl diphosphate; Acetoacetyl-CoA; Geranyl diphosphate; Geranylgeranyl diphosphate; (S)-3-Hydroxy-3-methylglutaryl-CoA; (R)-Mevalonate; trans,trans-Farnesyl diphosphate; (R)-5-Phosphomevalonate; (2E,6E)-Farnesol; (R)-5-Diphosphomevalonate; all-trans-Hexaprenyl diphosphate; cis-1,4-Polyisoprene; 2-trans,6-trans-Farnesal; all-trans-Nonaprenyl diphosphate; all-trans-Octaprenyl diphosphate; all-trans-Heptaprenyl diphosphate; all-trans-Pentaprenyl diphosphate; Protein C-terminal S-farnesyl-L-cysteine; di-trans,poly-cis-Undecaprenyl diphosphate; Protein C-terminal S-farnesyl-L-cysteine methyl ester; Phytyl diphosphate; ditrans,polycis-Polyprenyl diphosphate; Polyprenol; 2-C-Methyl-D-erythritol 4-phosphate; 4-(Cytidine 5'-diphospho)-2-C-methyl-D-erythritol; 2-Phospho-4-(cytidine 5'-diphospho)-2-C-methyl-D-erythritol; 1-Deoxy-D-xylulose 5-phosphate; 2-C-Methyl-D-erythritol 2,4-cyclodiphosphate; 1-Hydroxy-2-methyl-2-butenyl 4-diphosphate; Isoprene; 2-cis,6-trans-Farnesyl diphosphate; all-trans-Decaprenyl diphosphate; trans,octacis-Decaprenyl diphosphate; Farnesylcysteine; 2-cis,6-cis-Farnesyl diphosphate; tritrans,heptacis-Undecaprenyl diphosphate; trans,polycis-Polyprenyl diphosphate; S-Farnesyl protein; trans,trans-Farnesyl phosphate; Isopentenyl phosphate; (R)-Mevalonate 3-phosphate; (R)-Mevalonate 3,5-bisphosphate; trans-Anhydromevalonate 5-phosphate

Modules complete in this genome:
  C10-C20 isoprenoid biosynthesis, non-plant eukaryotes (M00367)
  C5 isoprenoid biosynthesis, mevalonate pathway (M00095)

Related pathways:
  Glycolysis / Gluconeogenesis; Steroid biosynthesis; Ubiquinone and other terpenoid-quinone biosynthesis; Cysteine and methionine metabolism; N-Glycan biosynthesis

References:
  Lange BM and Ghassemian M. Genome organization in Arabidopsis thaliana: a survey for genes involved in isoprenoid and chlorophyll metabolism. Plant Mol Biol 51:925-48 (2003) doi:10.1023/A:1023005504702
  Saiki R et al. Characterization of solanesyl and decaprenyl diphosphate synthases in mice and humans. FEBS J 272:5606-22 (2005) doi:10.1111/j.1742-4658.2005.04956.x
  Sato M et al. The yeast RER2 gene, identified by endoplasmic reticulum protein localization mutations, encodes cis-prenyltransferase, a key enzyme in dolichol synthesis. Mol Cell Biol 19:471-83 (1999) PMID:9858571
  Vannice JC et al. Identification in Haloferax volcanii of phosphomevalonate decarboxylase and isopentenyl phosphate kinase as catalysts of the terminal enzyme reactions in an  archaeal alternate mevalonate pathway. J Bacteriol 196:1055-63 (2014) doi:10.1128/JB.01230-13
